Protein neddylation in Hydnomerulius pinastri MD-312

Class: Protein modification. Proteins placed by automatic annotation (unreviewed entries).

Other members. Genes: HYDPIDRAFT_91029 (A0A0C9W047)
